# Cell cycle organisation > mitosis and meiosis > meiotic recombination > meiotic crossover > class I interference-sensitive crossover pathway > MSH4-MSH5 Holliday junction stabilizing heterodimer > component MSH4

Organism: Malus domestica
Source: MapMan bin assignment (PLAZA 5.0)

Genes assigned to this bin (1):
- MD04G1062200

Identifier: 13.3.5.5.1.2.1
Parent bin: Cell cycle organisation > mitosis and meiosis > meiotic recombination > meiotic crossover > class I interference-sensitive crossover pathway > MSH4-MSH5 Holliday junction stabilizing heterodimer
